Pentose and glucuronate interconversions in Enterococcus flavescens ERR2221217
Subsystem of AGORA2 Enterococcus flavescens ERR2221217, a genome-scale metabolic model of Enterococcus flavescens ERR2221217, version 2.01. It holds 13 reactions and 18 genes.

reaction | equation | compartment | EC | gene rule | PMID
arabinose-5-phosphate isomerase | D-ribulose 5-phosphate(2-) ⇌ D-Arabinose 5-phosphate | cytosol | 5.3.1.13 | ERR2221217.contigs.RAST.CDS.2963 | -
L-arabinitol:NADP oxidoreductase | L-arabinitol + Nicotinamide adenine dinucleotide phosphate ⇌ L-arabinose + proton + Nicotinamide adenine dinucleotide phosphate - reduced | cytosol | 1.1.1.21 | ERR2221217.contigs.RAST.CDS.859 or ERR2221217.contigs.RAST.CDS.1993 or ERR2221217.contigs.RAST.CDS.311 or ERR2221217.contigs.RAST.CDS.3546 | -
L-arabinose isomerase | L-arabinose ⇌ L-Ribulose | cytosol | 5.3.1.4 | ERR2221217.contigs.RAST.CDS.3205 | -
glucuronate isomerase (D-glucuronate) | D-glucuronate ⇌ D-Fructuronate | cytosol | 5.3.1.12 | ERR2221217.contigs.RAST.CDS.2294 or ERR2221217.contigs.RAST.CDS.1291 | -
Mannonate oxidoreductase | D-Mannonate + Nicotinamide adenine dinucleotide ⇌ D-Fructuronate + proton + Nicotinamide adenine dinucleotide - reduced | cytosol | 1.1.1.57 | ERR2221217.contigs.RAST.CDS.1293 | -
glucuronate isomerase (D-galacturonate) | D-Galacturonate ⇌ D-Tagaturonate | cytosol | 5.3.1.12 | ERR2221217.contigs.RAST.CDS.2294 or ERR2221217.contigs.RAST.CDS.1291 | -
tagaturonate reductase | D-Altronate + Nicotinamide adenine dinucleotide ⇌ proton + Nicotinamide adenine dinucleotide - reduced + D-Tagaturonate | cytosol | 1.1.1.58 | ERR2221217.contigs.RAST.CDS.2296 | -
D-mannonate hydrolyase | D-Mannonate → 2-Dehydro-3-deoxy-D-gluconate + Water | cytosol | 4.2.1.8 | ERR2221217.contigs.RAST.CDS.1335 or ERR2221217.contigs.RAST.CDS.1292 | -
2-dehydro-3-deoxygluconokinase | 2-Dehydro-3-deoxy-D-gluconate + ATP → 2-Dehydro-3-deoxy-D-gluconate 6-phosphate + ADP + proton | cytosol | 2.7.1.178, 2.7.1.45 | ERR2221217.contigs.RAST.CDS.2290 | -
L-ribulose-phosphate 4-epimerase | L-Ribulose 5-phosphate ⇌ D-xylulose 5-phosphate(2-) | cytosol | 5.1.3.4 | ERR2221217.contigs.RAST.CDS.3472 or ERR2221217.contigs.RAST.CDS.3206 | -
Rhamnulokinase | ATP + L-xylulose ⇌ ADP + proton + L-Xylulose 1-phosphate | cytosol | 2.7.1.5 | ERR2221217.contigs.RAST.CDS.1786 | -
UDPglucoseNAD+ oxidoreductase | Water + 2 Nicotinamide adenine dinucleotide + UDPglucose ⇌ 3 proton + 2 Nicotinamide adenine dinucleotide - reduced + UDP-D-glucuronate | cytosol | 1.1.1.22 | ERR2221217.contigs.RAST.CDS.3048 | -
xylose isomerase | aldehydo-D-xylose ⇌ D-xylulose | cytosol | 5.3.1.5 | ERR2221217.contigs.RAST.CDS.1330 | -

Genes: ERR2221217.contigs.RAST.CDS.2963, ERR2221217.contigs.RAST.CDS.859, ERR2221217.contigs.RAST.CDS.1993, ERR2221217.contigs.RAST.CDS.311, ERR2221217.contigs.RAST.CDS.3546, ERR2221217.contigs.RAST.CDS.3205, ERR2221217.contigs.RAST.CDS.2290, ERR2221217.contigs.RAST.CDS.2294, ERR2221217.contigs.RAST.CDS.1291, ERR2221217.contigs.RAST.CDS.1293, ERR2221217.contigs.RAST.CDS.1335, ERR2221217.contigs.RAST.CDS.1292, ERR2221217.contigs.RAST.CDS.3472, ERR2221217.contigs.RAST.CDS.3206, ERR2221217.contigs.RAST.CDS.1786, ERR2221217.contigs.RAST.CDS.2296, ERR2221217.contigs.RAST.CDS.3048, ERR2221217.contigs.RAST.CDS.1330